MapMan bin: Protein homeostasis > ubiquitin-proteasome system > ubiquitin-fold protein conjugation > Cullin-based ubiquitylation complexes > CUL4-DDB1 E3 ubiquitin ligase complexes
Species: Zea mays
Database: MapMan bin assignment (PLAZA 5.0)
Identifier: 19.2.2.8.3
Parent bin: Protein homeostasis > ubiquitin-proteasome system > ubiquitin-fold protein conjugation > Cullin-based ubiquitylation complexes
Child terms with annotated genes: Protein homeostasis > ubiquitin-proteasome system > ubiquitin-fold protein conjugation > Cullin-based ubiquitylation complexes > CUL4-DDB1 E3 ubiquitin ligase complexes > scaffold component CUL4 (2); Protein homeostasis > ubiquitin-proteasome system > ubiquitin-fold protein conjugation > Cullin-based ubiquitylation complexes > CUL4-DDB1 E3 ubiquitin ligase complexes > core adapter component DDB1 (2); Protein homeostasis > ubiquitin-proteasome system > ubiquitin-fold protein conjugation > Cullin-based ubiquitylation complexes > CUL4-DDB1 E3 ubiquitin ligase complexes > COP10-DET1 module (6); Protein homeostasis > ubiquitin-proteasome system > ubiquitin-fold protein conjugation > Cullin-based ubiquitylation complexes > CUL4-DDB1 E3 ubiquitin ligase complexes > substrate adaptor activities (12)

Protein homeostasis > ubiquitin-proteasome system > ubiquitin-fold protein conjugation > Cullin-based ubiquitylation complexes > CUL4-DDB1 E3 ubiquitin ligase complexes > scaffold component CUL4 (2):
LOC103625822, LOC100501431

Protein homeostasis > ubiquitin-proteasome system > ubiquitin-fold protein conjugation > Cullin-based ubiquitylation complexes > CUL4-DDB1 E3 ubiquitin ligase complexes > core adapter component DDB1 (2):
LOC100279448 LOC103635427

Protein homeostasis > ubiquitin-proteasome system > ubiquitin-fold protein conjugation > Cullin-based ubiquitylation complexes > CUL4-DDB1 E3 ubiquitin ligase complexes > COP10-DET1 module (6):
LOC100273813, LOC100280942, LOC100281541, LOC100282225, Zm00001eb129170, Zm00001eb417300

Protein homeostasis > ubiquitin-proteasome system > ubiquitin-fold protein conjugation > Cullin-based ubiquitylation complexes > CUL4-DDB1 E3 ubiquitin ligase complexes > substrate adaptor activities (12):
- LOC103634486 (DDB1- and CUL4-associated factor 8)
- LOC100280725 (nucleotide binding protein)
- LOC100284249 (uncharacterized LOC100284249)
- LOC100272942 (nucleotide binding protein)
- LOC100279342 (E3 ubiquitin-protein ligase COP1)
- LOC103631824 (DDB1- and CUL4-associated factor 8)
- LOC103635349 (protein SUPPRESSOR OF PHYA-105 1)
- LOC100384276 (Protein SUPPRESSOR OF PHYA-105 1)
- Zm00001eb353130
- Zm00001eb401530
- LOC103636244 (protein SPA1-RELATED 4)
- LOC100286122 (ubiquitin ligase protein COP1)
